1,6-anhydro-N-acetylmuramate degradation in Gallibacterium genomosp. 2

Class: Amino-sugar metabolism. Proteins placed by automatic annotation (unreviewed entries).

Member: anhydro-N-acetylmuramic acid kinase (EC 2.7.1.170). Genes: anmK (P375_06495, A0A0A2Y3F2)
  1,6-anhydro-N-acetyl-beta-muramate + ATP + H2O = N-acetyl-D-muramate 6-phosphate + ADP + H(+) [RHEA:24952]
Member: N-acetylmuramic acid 6-phosphate etherase (EC 4.2.1.126). Genes: murQ (P375_06490, A0A0A2XIN4)
  N-acetyl-D-muramate 6-phosphate + H2O = N-acetyl-D-glucosamine 6-phosphate + (R)-lactate [RHEA:26410]
